Riboflavin biosynthesis in Haloplasma contractile SSD-17B

Class: Cofactor biosynthesis. Proteins placed by automatic annotation (unreviewed entries).

Sub-pathway: 2-hydroxy-3-oxobutyl phosphate from D-ribulose 5-phosphate
Step 1 of 1: 3,4-dihydroxy-2-butanone-4-phosphate synthase (EC 4.1.99.12); GTP cyclohydrolase II (EC 3.5.4.25). Genes: ribBA (HLPCO_001293, F7Q1M3)
  D-ribulose 5-phosphate = (2S)-2-hydroxy-3-oxobutyl phosphate + formate + H(+) [RHEA:18457]
  GTP + 4 H2O = 2,5-diamino-6-hydroxy-4-(5-phosphoribosylamino)-pyrimidine + formate + 2 phosphate + 3 H(+) [RHEA:23704]

Sub-pathway: 5-amino-6-(D-ribitylamino)uracil from GTP
Step 2 of 4: diaminohydroxyphosphoribosylaminopyrimidine deaminase (EC 3.5.4.26); 5-amino-6-(5-phosphoribosylamino)uracil reductase (EC 1.1.1.193). Genes: ribD (HLPCO_001291, F7Q1M1)
  2,5-diamino-6-hydroxy-4-(5-phosphoribosylamino)-pyrimidine + H2O + H(+) = 5-amino-6-(5-phospho-D-ribosylamino)uracil + NH4(+) [RHEA:21868]
  5-amino-6-(5-phospho-D-ribitylamino)uracil + NADP(+) = 5-amino-6-(5-phospho-D-ribosylamino)uracil + NADPH + H(+) [RHEA:17845]

Sub-pathway: riboflavin from 2-hydroxy-3-oxobutyl phosphate and 5-amino-6-(D-ribitylamino)uracil
Step 1 of 2: 6,7-dimethyl-8-ribityllumazine synthase (EC 2.5.1.78). Genes: ribH (HLPCO_001294, F7PV82)
  (2S)-2-hydroxy-3-oxobutyl phosphate + 5-amino-6-(D-ribitylamino)uracil = 6,7-dimethyl-8-(1-D-ribityl)lumazine + phosphate + 2 H2O + H(+) [RHEA:26152]
